A KEGG organism pathway
Organism: Pampinifervens florentissimum (Prokaryotes > Bacteria > Aquificota > Pampinifervens)
The steps and any description are KEGG's general ones. This genome's genes are matched to them by orthology.
Only part of this genome's gene assignments is listed here.

Reaction sequence 1 (genes listed for only part of it)
1. L-Glutamate => L-Glutamyl 5-phosphate. ATP + L-Glutamate <=> ADP + L-Glutamyl 5-phosphate (R00239, EC 2.7.2.11). Catalysed by glutamate 5-kinase: proB (G3M65_08530).
2. L-Glutamyl 5-phosphate => L-Glutamate 5-semialdehyde. Reaction R03313.
3. L-Glutamate 5-semialdehyde <=> (S)-1-Pyrroline-5-carboxylate. L-Glutamate 5-semialdehyde <=> (S)-1-Pyrroline-5-carboxylate + H2O (R03314). Non-enzymatic.
4. (S)-1-Pyrroline-5-carboxylate <=> L-Proline. L-Proline + NADP+ <=> (S)-1-Pyrroline-5-carboxylate + NADPH + H+ (R01251, EC 1.5.1.2). Catalysed by pyrroline-5-carboxylate reductase: proC (G3M65_05115).

Further reactions
* S-Adenosylmethioninamine + Putrescine => Spermidine. S-Adenosylmethioninamine + Putrescine <=> 5'-Methylthioadenosine + Spermidine (R01920, EC 2.5.1.16). Catalysed by spermidine synthase: speE (G3M65_06555).
* (S)-1-Pyrroline-5-carboxylate <=> L-Proline. L-Proline + NAD+ <=> (S)-1-Pyrroline-5-carboxylate + NADH + H+ (R01248, EC 1.5.1.2). Catalysed by pyrroline-5-carboxylate reductase: proC.
* L-1-Pyrroline-3-hydroxy-5-carboxylate => Hydroxyproline. Hydroxyproline + NAD+ <=> L-1-Pyrroline-3-hydroxy-5-carboxylate + NADH + H+ (R03291, EC 1.5.1.2). Catalysed by pyrroline-5-carboxylate reductase: proC.
* L-1-Pyrroline-3-hydroxy-5-carboxylate => Hydroxyproline. Hydroxyproline + NADP+ <=> L-1-Pyrroline-3-hydroxy-5-carboxylate + NADPH + H+ (R03293, EC 1.5.1.2). Catalysed by pyrroline-5-carboxylate reductase: proC.
* L-erythro-4-Hydroxyglutamate => (4R)-4-Hydroxy-2-oxoglutarate. L-erythro-4-Hydroxyglutamate + 2-Oxoglutarate <=> (4R)-4-Hydroxy-2-oxoglutarate + L-Glutamate (R05052, EC 2.6.1.1). Catalysed by aspartate aminotransferase: G3M65_02265.

Name of this pathway: Arginine and proline metabolism - Pampinifervens florentissimum
KEGG pathway pflo00330
Class: Metabolism > Amino acid metabolism
